Reactions with no subsystem in Komagataella phaffii GS115 (part 11 of 20)
Subsystem of ecModel_batch_improved (Yeast-Species-GEMs, ec_Komagataella_pastoris_GEM), a genome-scale metabolic model of Komagataella phaffii GS115. It holds 3663 reactions and 706 genes.

- 3.5162e-11 prot_C4R8J5 [cytoplasm] + pmet_r_3885_REV [cell envelope] => phosphatidylethanolamine (1-16:0, 2-16:1) [endoplasmic reticulum membrane]. phosphatidylethanolamine (1-16:0, 2-16:1) transport, ER membrane-cell envelope (reversible) (No3), encoded by PAS_chr4_0662.
- 3.5162e-11 prot_C4R1N5 [cytoplasm] + pmet_r_3885 [endoplasmic reticulum membrane] => phosphatidylethanolamine (1-16:0, 2-16:1) [cell envelope]. phosphatidylethanolamine (1-16:0, 2-16:1) transport, ER membrane-cell envelope (No2), encoded by PAS_chr2-1_0756.
- 3.5162e-11 prot_C4R8J5 [cytoplasm] + pmet_r_3885 [endoplasmic reticulum membrane] => phosphatidylethanolamine (1-16:0, 2-16:1) [cell envelope]. phosphatidylethanolamine (1-16:0, 2-16:1) transport, ER membrane-cell envelope (No3), encoded by PAS_chr4_0662.
- 3.5162e-11 prot_C4QZI4 [cytoplasm] + pmet_r_3822 [Golgi membrane] => phosphatidylethanolamine (1-16:1, 2-16:1) [endoplasmic reticulum membrane]. phosphatidylethanolamine (1-16:1, 2-16:1) transport, Golgi membrane-ER membrane (No1), encoded by PAS_chr2-1_0057.
- phosphatidylethanolamine (1-16:1, 2-16:1) [endoplasmic reticulum membrane] => 0.687939 phosphatidylethanolamine backbone [endoplasmic reticulum membrane] + 0.508826 C16:1 chain [cytoplasm]. phosphatidylethanolamine (1-16:1, 2-16:1) [endoplasmic reticulum membrane] SLIME rxn, no gene assigned. NOTES: pseudo-reaction part of the SLIMEr formalism (PR #112); units in mg/gDWh
- phosphatidylethanolamine (1-16:1, 2-16:1) [endoplasmic reticulum membrane] => phosphatidylethanolamine (1-16:1, 2-16:1) [lipid particle]. phosphatidylethanolamine (1-16:1, 2-16:1) transport, ER membrane-lipid particle, no gene assigned.
- phosphatidylethanolamine (1-16:1, 2-16:1) [lipid particle] => phosphatidylethanolamine (1-16:1, 2-16:1) [endoplasmic reticulum membrane]. phosphatidylethanolamine (1-16:1, 2-16:1) transport, ER membrane-lipid particle (reversible), no gene assigned.
- phosphatidylethanolamine (1-16:1, 2-16:1) [endoplasmic reticulum membrane] => phosphatidylethanolamine (1-16:1, 2-16:1) [mitochondrial membrane]. phosphatidylethanolamine (1-16:1, 2-16:1) transport, mitochondrial membrane-ER membrane (reversible), no gene assigned.
- phosphatidylethanolamine (1-16:1, 2-16:1) [mitochondrial membrane] => phosphatidylethanolamine (1-16:1, 2-16:1) [endoplasmic reticulum membrane]. phosphatidylethanolamine (1-16:1, 2-16:1) transport, mitochondrial membrane-ER membrane, no gene assigned.
- phosphatidylethanolamine (1-16:1, 2-16:1) [endoplasmic reticulum membrane] => phosphatidylethanolamine (1-16:1, 2-16:1) [vacuolar membrane]. phosphatidylethanolamine (1-16:1, 2-16:1) transport, vacuolar membrane-ER membrane (reversible), no gene assigned.
- phosphatidylethanolamine (1-16:1, 2-16:1) [vacuolar membrane] => phosphatidylethanolamine (1-16:1, 2-16:1) [endoplasmic reticulum membrane]. phosphatidylethanolamine (1-16:1, 2-16:1) transport, vacuolar membrane-ER membrane, no gene assigned.
- phosphatidylethanolamine (1-16:1, 2-16:1) => pmet_r_3886 in the endoplasmic reticulum membrane. phosphatidylethanolamine (1-16:1, 2-16:1) transport, ER membrane-cell envelope (arm), encoded by PAS_chr2-1_0057 or PAS_chr2-1_0756 or PAS_chr4_0662.
- 3.5162e-11 prot_C4QZI4 [cytoplasm] + pmet_r_3886 [endoplasmic reticulum membrane] => phosphatidylethanolamine (1-16:1, 2-16:1) [cell envelope]. phosphatidylethanolamine (1-16:1, 2-16:1) transport, ER membrane-cell envelope (No1), encoded by PAS_chr2-1_0057.
- phosphatidylethanolamine (1-16:1, 2-16:1) => pmet_r_3886_REV in the cell envelope. phosphatidylethanolamine (1-16:1, 2-16:1) transport, ER membrane-cell envelope (reversible) (arm), encoded by PAS_chr2-1_0057 or PAS_chr2-1_0756 or PAS_chr4_0662.
- 3.5162e-11 prot_C4QZI4 [cytoplasm] + pmet_r_3886_REV [cell envelope] => phosphatidylethanolamine (1-16:1, 2-16:1) [endoplasmic reticulum membrane]. phosphatidylethanolamine (1-16:1, 2-16:1) transport, ER membrane-cell envelope (reversible) (No1), encoded by PAS_chr2-1_0057.
- phosphatidylethanolamine (1-16:1, 2-16:1) => pmet_r_3822_REV in the endoplasmic reticulum membrane. phosphatidylethanolamine (1-16:1, 2-16:1) transport, Golgi membrane-ER membrane (reversible) (arm), encoded by PAS_chr2-1_0057 or PAS_chr2-1_0756 or PAS_chr4_0662.
- 3.5162e-11 prot_C4QZI4 [cytoplasm] + pmet_r_3822_REV [endoplasmic reticulum membrane] => phosphatidylethanolamine (1-16:1, 2-16:1) [Golgi membrane]. phosphatidylethanolamine (1-16:1, 2-16:1) transport, Golgi membrane-ER membrane (reversible) (No1), encoded by PAS_chr2-1_0057.
- phosphatidylethanolamine (1-16:1, 2-16:1) => pmet_r_3822 in the Golgi membrane. phosphatidylethanolamine (1-16:1, 2-16:1) transport, Golgi membrane-ER membrane (arm), encoded by PAS_chr2-1_0057 or PAS_chr2-1_0756 or PAS_chr4_0662.
- 3.5162e-11 prot_C4R1N5 [cytoplasm] + pmet_r_3822 [Golgi membrane] => phosphatidylethanolamine (1-16:1, 2-16:1) [endoplasmic reticulum membrane]. phosphatidylethanolamine (1-16:1, 2-16:1) transport, Golgi membrane-ER membrane (No2), encoded by PAS_chr2-1_0756.
- 3.5162e-11 prot_C4R8J5 [cytoplasm] + pmet_r_3822 [Golgi membrane] => phosphatidylethanolamine (1-16:1, 2-16:1) [endoplasmic reticulum membrane]. phosphatidylethanolamine (1-16:1, 2-16:1) transport, Golgi membrane-ER membrane (No3), encoded by PAS_chr4_0662.
- 3.5162e-11 prot_C4R1N5 [cytoplasm] + pmet_r_3822_REV [endoplasmic reticulum membrane] => phosphatidylethanolamine (1-16:1, 2-16:1) [Golgi membrane]. phosphatidylethanolamine (1-16:1, 2-16:1) transport, Golgi membrane-ER membrane (reversible) (No2), encoded by PAS_chr2-1_0756.
- 3.5162e-11 prot_C4R8J5 [cytoplasm] + pmet_r_3822_REV [endoplasmic reticulum membrane] => phosphatidylethanolamine (1-16:1, 2-16:1) [Golgi membrane]. phosphatidylethanolamine (1-16:1, 2-16:1) transport, Golgi membrane-ER membrane (reversible) (No3), encoded by PAS_chr4_0662.
- 3.5162e-11 prot_C4R1N5 [cytoplasm] + pmet_r_3886_REV [cell envelope] => phosphatidylethanolamine (1-16:1, 2-16:1) [endoplasmic reticulum membrane]. phosphatidylethanolamine (1-16:1, 2-16:1) transport, ER membrane-cell envelope (reversible) (No2), encoded by PAS_chr2-1_0756.
- 3.5162e-11 prot_C4R8J5 [cytoplasm] + pmet_r_3886_REV [cell envelope] => phosphatidylethanolamine (1-16:1, 2-16:1) [endoplasmic reticulum membrane]. phosphatidylethanolamine (1-16:1, 2-16:1) transport, ER membrane-cell envelope (reversible) (No3), encoded by PAS_chr4_0662.
- 3.5162e-11 prot_C4R1N5 [cytoplasm] + pmet_r_3886 [endoplasmic reticulum membrane] => phosphatidylethanolamine (1-16:1, 2-16:1) [cell envelope]. phosphatidylethanolamine (1-16:1, 2-16:1) transport, ER membrane-cell envelope (No2), encoded by PAS_chr2-1_0756.
- 3.5162e-11 prot_C4R8J5 [cytoplasm] + pmet_r_3886 [endoplasmic reticulum membrane] => phosphatidylethanolamine (1-16:1, 2-16:1) [cell envelope]. phosphatidylethanolamine (1-16:1, 2-16:1) transport, ER membrane-cell envelope (No3), encoded by PAS_chr4_0662.
- 3.5162e-11 prot_C4QZI4 [cytoplasm] + pmet_r_3823 [Golgi membrane] => phosphatidylethanolamine (1-18:0, 2-16:1) [endoplasmic reticulum membrane]. phosphatidylethanolamine (1-18:0, 2-16:1) transport, Golgi membrane-ER membrane (No1), encoded by PAS_chr2-1_0057.
- phosphatidylethanolamine (1-18:0, 2-16:1) [endoplasmic reticulum membrane] => 0.718008 phosphatidylethanolamine backbone [endoplasmic reticulum membrane] + 0.254413 C16:1 chain [cytoplasm] + 0.284483 C18:0 chain [cytoplasm]. phosphatidylethanolamine (1-18:0, 2-16:1) [endoplasmic reticulum membrane] SLIME rxn, no gene assigned. NOTES: pseudo-reaction part of the SLIMEr formalism (PR #112); units in mg/gDWh
- phosphatidylethanolamine (1-18:0, 2-16:1) [endoplasmic reticulum membrane] => phosphatidylethanolamine (1-18:0, 2-16:1) [lipid particle]. phosphatidylethanolamine (1-18:0, 2-16:1) transport, ER membrane-lipid particle, no gene assigned.
- phosphatidylethanolamine (1-18:0, 2-16:1) [lipid particle] => phosphatidylethanolamine (1-18:0, 2-16:1) [endoplasmic reticulum membrane]. phosphatidylethanolamine (1-18:0, 2-16:1) transport, ER membrane-lipid particle (reversible), no gene assigned.
- phosphatidylethanolamine (1-18:0, 2-16:1) [endoplasmic reticulum membrane] => phosphatidylethanolamine (1-18:0, 2-16:1) [mitochondrial membrane]. phosphatidylethanolamine (1-18:0, 2-16:1) transport, mitochondrial membrane-ER membrane (reversible), no gene assigned.
- phosphatidylethanolamine (1-18:0, 2-16:1) [mitochondrial membrane] => phosphatidylethanolamine (1-18:0, 2-16:1) [endoplasmic reticulum membrane]. phosphatidylethanolamine (1-18:0, 2-16:1) transport, mitochondrial membrane-ER membrane, no gene assigned.
- phosphatidylethanolamine (1-18:0, 2-16:1) [endoplasmic reticulum membrane] => phosphatidylethanolamine (1-18:0, 2-16:1) [vacuolar membrane]. phosphatidylethanolamine (1-18:0, 2-16:1) transport, vacuolar membrane-ER membrane (reversible), no gene assigned.
- phosphatidylethanolamine (1-18:0, 2-16:1) [vacuolar membrane] => phosphatidylethanolamine (1-18:0, 2-16:1) [endoplasmic reticulum membrane]. phosphatidylethanolamine (1-18:0, 2-16:1) transport, vacuolar membrane-ER membrane, no gene assigned.
- phosphatidylethanolamine (1-18:0, 2-16:1) => pmet_r_3887 in the endoplasmic reticulum membrane. phosphatidylethanolamine (1-18:0, 2-16:1) transport, ER membrane-cell envelope (arm), encoded by PAS_chr2-1_0057 or PAS_chr2-1_0756 or PAS_chr4_0662.
- 3.5162e-11 prot_C4QZI4 [cytoplasm] + pmet_r_3887 [endoplasmic reticulum membrane] => phosphatidylethanolamine (1-18:0, 2-16:1) [cell envelope]. phosphatidylethanolamine (1-18:0, 2-16:1) transport, ER membrane-cell envelope (No1), encoded by PAS_chr2-1_0057.
- phosphatidylethanolamine (1-18:0, 2-16:1) => pmet_r_3887_REV in the cell envelope. phosphatidylethanolamine (1-18:0, 2-16:1) transport, ER membrane-cell envelope (reversible) (arm), encoded by PAS_chr2-1_0057 or PAS_chr2-1_0756 or PAS_chr4_0662.
- 3.5162e-11 prot_C4QZI4 [cytoplasm] + pmet_r_3887_REV [cell envelope] => phosphatidylethanolamine (1-18:0, 2-16:1) [endoplasmic reticulum membrane]. phosphatidylethanolamine (1-18:0, 2-16:1) transport, ER membrane-cell envelope (reversible) (No1), encoded by PAS_chr2-1_0057.
- phosphatidylethanolamine (1-18:0, 2-16:1) => pmet_r_3823_REV in the endoplasmic reticulum membrane. phosphatidylethanolamine (1-18:0, 2-16:1) transport, Golgi membrane-ER membrane (reversible) (arm), encoded by PAS_chr2-1_0057 or PAS_chr2-1_0756 or PAS_chr4_0662.
- 3.5162e-11 prot_C4QZI4 [cytoplasm] + pmet_r_3823_REV [endoplasmic reticulum membrane] => phosphatidylethanolamine (1-18:0, 2-16:1) [Golgi membrane]. phosphatidylethanolamine (1-18:0, 2-16:1) transport, Golgi membrane-ER membrane (reversible) (No1), encoded by PAS_chr2-1_0057.
- phosphatidylethanolamine (1-18:0, 2-16:1) => pmet_r_3823 in the Golgi membrane. phosphatidylethanolamine (1-18:0, 2-16:1) transport, Golgi membrane-ER membrane (arm), encoded by PAS_chr2-1_0057 or PAS_chr2-1_0756 or PAS_chr4_0662.
- 3.5162e-11 prot_C4R1N5 [cytoplasm] + pmet_r_3823 [Golgi membrane] => phosphatidylethanolamine (1-18:0, 2-16:1) [endoplasmic reticulum membrane]. phosphatidylethanolamine (1-18:0, 2-16:1) transport, Golgi membrane-ER membrane (No2), encoded by PAS_chr2-1_0756.
- 3.5162e-11 prot_C4R8J5 [cytoplasm] + pmet_r_3823 [Golgi membrane] => phosphatidylethanolamine (1-18:0, 2-16:1) [endoplasmic reticulum membrane]. phosphatidylethanolamine (1-18:0, 2-16:1) transport, Golgi membrane-ER membrane (No3), encoded by PAS_chr4_0662.
- 3.5162e-11 prot_C4R1N5 [cytoplasm] + pmet_r_3823_REV [endoplasmic reticulum membrane] => phosphatidylethanolamine (1-18:0, 2-16:1) [Golgi membrane]. phosphatidylethanolamine (1-18:0, 2-16:1) transport, Golgi membrane-ER membrane (reversible) (No2), encoded by PAS_chr2-1_0756.
- 3.5162e-11 prot_C4R8J5 [cytoplasm] + pmet_r_3823_REV [endoplasmic reticulum membrane] => phosphatidylethanolamine (1-18:0, 2-16:1) [Golgi membrane]. phosphatidylethanolamine (1-18:0, 2-16:1) transport, Golgi membrane-ER membrane (reversible) (No3), encoded by PAS_chr4_0662.
- 3.5162e-11 prot_C4R1N5 [cytoplasm] + pmet_r_3887_REV [cell envelope] => phosphatidylethanolamine (1-18:0, 2-16:1) [endoplasmic reticulum membrane]. phosphatidylethanolamine (1-18:0, 2-16:1) transport, ER membrane-cell envelope (reversible) (No2), encoded by PAS_chr2-1_0756.
- 3.5162e-11 prot_C4R8J5 [cytoplasm] + pmet_r_3887_REV [cell envelope] => phosphatidylethanolamine (1-18:0, 2-16:1) [endoplasmic reticulum membrane]. phosphatidylethanolamine (1-18:0, 2-16:1) transport, ER membrane-cell envelope (reversible) (No3), encoded by PAS_chr4_0662.
- 3.5162e-11 prot_C4R1N5 [cytoplasm] + pmet_r_3887 [endoplasmic reticulum membrane] => phosphatidylethanolamine (1-18:0, 2-16:1) [cell envelope]. phosphatidylethanolamine (1-18:0, 2-16:1) transport, ER membrane-cell envelope (No2), encoded by PAS_chr2-1_0756.
- 3.5162e-11 prot_C4R8J5 [cytoplasm] + pmet_r_3887 [endoplasmic reticulum membrane] => phosphatidylethanolamine (1-18:0, 2-16:1) [cell envelope]. phosphatidylethanolamine (1-18:0, 2-16:1) transport, ER membrane-cell envelope (No3), encoded by PAS_chr4_0662.
- 3.5162e-11 prot_C4QZI4 [cytoplasm] + pmet_r_3824 [Golgi membrane] => phosphatidylethanolamine (1-18:1, 2-16:1) [endoplasmic reticulum membrane]. phosphatidylethanolamine (1-18:1, 2-16:1) transport, Golgi membrane-ER membrane (No1), encoded by PAS_chr2-1_0057.
- phosphatidylethanolamine (1-18:1, 2-16:1) [endoplasmic reticulum membrane] => 0.715992 phosphatidylethanolamine backbone [endoplasmic reticulum membrane] + 0.254413 C16:1 chain [cytoplasm] + 0.282467 C18:1 chain [cytoplasm]. phosphatidylethanolamine (1-18:1, 2-16:1) [endoplasmic reticulum membrane] SLIME rxn, no gene assigned. NOTES: pseudo-reaction part of the SLIMEr formalism (PR #112); units in mg/gDWh
- phosphatidylethanolamine (1-18:1, 2-16:1) [endoplasmic reticulum membrane] => phosphatidylethanolamine (1-18:1, 2-16:1) [lipid particle]. phosphatidylethanolamine (1-18:1, 2-16:1) transport, ER membrane-lipid particle, no gene assigned.
- phosphatidylethanolamine (1-18:1, 2-16:1) [lipid particle] => phosphatidylethanolamine (1-18:1, 2-16:1) [endoplasmic reticulum membrane]. phosphatidylethanolamine (1-18:1, 2-16:1) transport, ER membrane-lipid particle (reversible), no gene assigned.
- phosphatidylethanolamine (1-18:1, 2-16:1) [endoplasmic reticulum membrane] => phosphatidylethanolamine (1-18:1, 2-16:1) [mitochondrial membrane]. phosphatidylethanolamine (1-18:1, 2-16:1) transport, mitochondrial membrane-ER membrane (reversible), no gene assigned.
- phosphatidylethanolamine (1-18:1, 2-16:1) [mitochondrial membrane] => phosphatidylethanolamine (1-18:1, 2-16:1) [endoplasmic reticulum membrane]. phosphatidylethanolamine (1-18:1, 2-16:1) transport, mitochondrial membrane-ER membrane, no gene assigned.
- phosphatidylethanolamine (1-18:1, 2-16:1) [endoplasmic reticulum membrane] => phosphatidylethanolamine (1-18:1, 2-16:1) [vacuolar membrane]. phosphatidylethanolamine (1-18:1, 2-16:1) transport, vacuolar membrane-ER membrane (reversible), no gene assigned.
- phosphatidylethanolamine (1-18:1, 2-16:1) [vacuolar membrane] => phosphatidylethanolamine (1-18:1, 2-16:1) [endoplasmic reticulum membrane]. phosphatidylethanolamine (1-18:1, 2-16:1) transport, vacuolar membrane-ER membrane, no gene assigned.
- phosphatidylethanolamine (1-18:1, 2-16:1) => pmet_r_3888 in the endoplasmic reticulum membrane. phosphatidylethanolamine (1-18:1, 2-16:1) transport, ER membrane-cell envelope (arm), encoded by PAS_chr2-1_0057 or PAS_chr2-1_0756 or PAS_chr4_0662.
- 3.5162e-11 prot_C4QZI4 [cytoplasm] + pmet_r_3888 [endoplasmic reticulum membrane] => phosphatidylethanolamine (1-18:1, 2-16:1) [cell envelope]. phosphatidylethanolamine (1-18:1, 2-16:1) transport, ER membrane-cell envelope (No1), encoded by PAS_chr2-1_0057.
- phosphatidylethanolamine (1-18:1, 2-16:1) => pmet_r_3888_REV in the cell envelope. phosphatidylethanolamine (1-18:1, 2-16:1) transport, ER membrane-cell envelope (reversible) (arm), encoded by PAS_chr2-1_0057 or PAS_chr2-1_0756 or PAS_chr4_0662.
- 3.5162e-11 prot_C4QZI4 [cytoplasm] + pmet_r_3888_REV [cell envelope] => phosphatidylethanolamine (1-18:1, 2-16:1) [endoplasmic reticulum membrane]. phosphatidylethanolamine (1-18:1, 2-16:1) transport, ER membrane-cell envelope (reversible) (No1), encoded by PAS_chr2-1_0057.
- phosphatidylethanolamine (1-18:1, 2-16:1) => pmet_r_3824_REV in the endoplasmic reticulum membrane. phosphatidylethanolamine (1-18:1, 2-16:1) transport, Golgi membrane-ER membrane (reversible) (arm), encoded by PAS_chr2-1_0057 or PAS_chr2-1_0756 or PAS_chr4_0662.
- 3.5162e-11 prot_C4QZI4 [cytoplasm] + pmet_r_3824_REV [endoplasmic reticulum membrane] => phosphatidylethanolamine (1-18:1, 2-16:1) [Golgi membrane]. phosphatidylethanolamine (1-18:1, 2-16:1) transport, Golgi membrane-ER membrane (reversible) (No1), encoded by PAS_chr2-1_0057.
- phosphatidylethanolamine (1-18:1, 2-16:1) => pmet_r_3824 in the Golgi membrane. phosphatidylethanolamine (1-18:1, 2-16:1) transport, Golgi membrane-ER membrane (arm), encoded by PAS_chr2-1_0057 or PAS_chr2-1_0756 or PAS_chr4_0662.
- 3.5162e-11 prot_C4R1N5 [cytoplasm] + pmet_r_3824 [Golgi membrane] => phosphatidylethanolamine (1-18:1, 2-16:1) [endoplasmic reticulum membrane]. phosphatidylethanolamine (1-18:1, 2-16:1) transport, Golgi membrane-ER membrane (No2), encoded by PAS_chr2-1_0756.
- 3.5162e-11 prot_C4R8J5 [cytoplasm] + pmet_r_3824 [Golgi membrane] => phosphatidylethanolamine (1-18:1, 2-16:1) [endoplasmic reticulum membrane]. phosphatidylethanolamine (1-18:1, 2-16:1) transport, Golgi membrane-ER membrane (No3), encoded by PAS_chr4_0662.
- 3.5162e-11 prot_C4R1N5 [cytoplasm] + pmet_r_3824_REV [endoplasmic reticulum membrane] => phosphatidylethanolamine (1-18:1, 2-16:1) [Golgi membrane]. phosphatidylethanolamine (1-18:1, 2-16:1) transport, Golgi membrane-ER membrane (reversible) (No2), encoded by PAS_chr2-1_0756.
- 3.5162e-11 prot_C4R8J5 [cytoplasm] + pmet_r_3824_REV [endoplasmic reticulum membrane] => phosphatidylethanolamine (1-18:1, 2-16:1) [Golgi membrane]. phosphatidylethanolamine (1-18:1, 2-16:1) transport, Golgi membrane-ER membrane (reversible) (No3), encoded by PAS_chr4_0662.
- 3.5162e-11 prot_C4R1N5 [cytoplasm] + pmet_r_3888_REV [cell envelope] => phosphatidylethanolamine (1-18:1, 2-16:1) [endoplasmic reticulum membrane]. phosphatidylethanolamine (1-18:1, 2-16:1) transport, ER membrane-cell envelope (reversible) (No2), encoded by PAS_chr2-1_0756.
- 3.5162e-11 prot_C4R8J5 [cytoplasm] + pmet_r_3888_REV [cell envelope] => phosphatidylethanolamine (1-18:1, 2-16:1) [endoplasmic reticulum membrane]. phosphatidylethanolamine (1-18:1, 2-16:1) transport, ER membrane-cell envelope (reversible) (No3), encoded by PAS_chr4_0662.
- 3.5162e-11 prot_C4R1N5 [cytoplasm] + pmet_r_3888 [endoplasmic reticulum membrane] => phosphatidylethanolamine (1-18:1, 2-16:1) [cell envelope]. phosphatidylethanolamine (1-18:1, 2-16:1) transport, ER membrane-cell envelope (No2), encoded by PAS_chr2-1_0756.
- 3.5162e-11 prot_C4R8J5 [cytoplasm] + pmet_r_3888 [endoplasmic reticulum membrane] => phosphatidylethanolamine (1-18:1, 2-16:1) [cell envelope]. phosphatidylethanolamine (1-18:1, 2-16:1) transport, ER membrane-cell envelope (No3), encoded by PAS_chr4_0662.
- 3.5162e-11 prot_C4QZI4 [cytoplasm] + pmet_r_3825 [Golgi membrane] => phosphatidylethanolamine (1-16:0, 2-18:1) [endoplasmic reticulum membrane]. phosphatidylethanolamine (1-16:0, 2-18:1) transport, Golgi membrane-ER membrane (No1), encoded by PAS_chr2-1_0057.
- phosphatidylethanolamine (1-16:0, 2-18:1) [endoplasmic reticulum membrane] => 0.718008 phosphatidylethanolamine backbone [endoplasmic reticulum membrane] + 0.256429 C16:0 chain [cytoplasm] + 0.282467 C18:1 chain [cytoplasm]. phosphatidylethanolamine (1-16:0, 2-18:1) [endoplasmic reticulum membrane] SLIME rxn, no gene assigned. NOTES: pseudo-reaction part of the SLIMEr formalism (PR #112); units in mg/gDWh
- phosphatidylethanolamine (1-16:0, 2-18:1) [endoplasmic reticulum membrane] => phosphatidylethanolamine (1-16:0, 2-18:1) [lipid particle]. phosphatidylethanolamine (1-16:0, 2-18:1) transport, ER membrane-lipid particle, no gene assigned.
- phosphatidylethanolamine (1-16:0, 2-18:1) [lipid particle] => phosphatidylethanolamine (1-16:0, 2-18:1) [endoplasmic reticulum membrane]. phosphatidylethanolamine (1-16:0, 2-18:1) transport, ER membrane-lipid particle (reversible), no gene assigned.
- phosphatidylethanolamine (1-16:0, 2-18:1) [endoplasmic reticulum membrane] => phosphatidylethanolamine (1-16:0, 2-18:1) [mitochondrial membrane]. phosphatidylethanolamine (1-16:0, 2-18:1) transport, mitochondrial membrane-ER membrane (reversible), no gene assigned.
- phosphatidylethanolamine (1-16:0, 2-18:1) [mitochondrial membrane] => phosphatidylethanolamine (1-16:0, 2-18:1) [endoplasmic reticulum membrane]. phosphatidylethanolamine (1-16:0, 2-18:1) transport, mitochondrial membrane-ER membrane, no gene assigned.
- phosphatidylethanolamine (1-16:0, 2-18:1) [endoplasmic reticulum membrane] => phosphatidylethanolamine (1-16:0, 2-18:1) [vacuolar membrane]. phosphatidylethanolamine (1-16:0, 2-18:1) transport, vacuolar membrane-ER membrane (reversible), no gene assigned.
- phosphatidylethanolamine (1-16:0, 2-18:1) [vacuolar membrane] => phosphatidylethanolamine (1-16:0, 2-18:1) [endoplasmic reticulum membrane]. phosphatidylethanolamine (1-16:0, 2-18:1) transport, vacuolar membrane-ER membrane, no gene assigned.
- phosphatidylethanolamine (1-16:0, 2-18:1) => pmet_r_3889 in the endoplasmic reticulum membrane. phosphatidylethanolamine (1-16:0, 2-18:1) transport, ER membrane-cell envelope (arm), encoded by PAS_chr2-1_0057 or PAS_chr2-1_0756 or PAS_chr4_0662.
- 3.5162e-11 prot_C4QZI4 [cytoplasm] + pmet_r_3889 [endoplasmic reticulum membrane] => phosphatidylethanolamine (1-16:0, 2-18:1) [cell envelope]. phosphatidylethanolamine (1-16:0, 2-18:1) transport, ER membrane-cell envelope (No1), encoded by PAS_chr2-1_0057.
- phosphatidylethanolamine (1-16:0, 2-18:1) => pmet_r_3889_REV in the cell envelope. phosphatidylethanolamine (1-16:0, 2-18:1) transport, ER membrane-cell envelope (reversible) (arm), encoded by PAS_chr2-1_0057 or PAS_chr2-1_0756 or PAS_chr4_0662.
- 3.5162e-11 prot_C4QZI4 [cytoplasm] + pmet_r_3889_REV [cell envelope] => phosphatidylethanolamine (1-16:0, 2-18:1) [endoplasmic reticulum membrane]. phosphatidylethanolamine (1-16:0, 2-18:1) transport, ER membrane-cell envelope (reversible) (No1), encoded by PAS_chr2-1_0057.
- phosphatidylethanolamine (1-16:0, 2-18:1) => pmet_r_3825_REV in the endoplasmic reticulum membrane. phosphatidylethanolamine (1-16:0, 2-18:1) transport, Golgi membrane-ER membrane (reversible) (arm), encoded by PAS_chr2-1_0057 or PAS_chr2-1_0756 or PAS_chr4_0662.
- 3.5162e-11 prot_C4QZI4 [cytoplasm] + pmet_r_3825_REV [endoplasmic reticulum membrane] => phosphatidylethanolamine (1-16:0, 2-18:1) [Golgi membrane]. phosphatidylethanolamine (1-16:0, 2-18:1) transport, Golgi membrane-ER membrane (reversible) (No1), encoded by PAS_chr2-1_0057.
- phosphatidylethanolamine (1-16:0, 2-18:1) => pmet_r_3825 in the Golgi membrane. phosphatidylethanolamine (1-16:0, 2-18:1) transport, Golgi membrane-ER membrane (arm), encoded by PAS_chr2-1_0057 or PAS_chr2-1_0756 or PAS_chr4_0662.
- 3.5162e-11 prot_C4R1N5 [cytoplasm] + pmet_r_3825 [Golgi membrane] => phosphatidylethanolamine (1-16:0, 2-18:1) [endoplasmic reticulum membrane]. phosphatidylethanolamine (1-16:0, 2-18:1) transport, Golgi membrane-ER membrane (No2), encoded by PAS_chr2-1_0756.
- 3.5162e-11 prot_C4R8J5 [cytoplasm] + pmet_r_3825 [Golgi membrane] => phosphatidylethanolamine (1-16:0, 2-18:1) [endoplasmic reticulum membrane]. phosphatidylethanolamine (1-16:0, 2-18:1) transport, Golgi membrane-ER membrane (No3), encoded by PAS_chr4_0662.
- 3.5162e-11 prot_C4R1N5 [cytoplasm] + pmet_r_3825_REV [endoplasmic reticulum membrane] => phosphatidylethanolamine (1-16:0, 2-18:1) [Golgi membrane]. phosphatidylethanolamine (1-16:0, 2-18:1) transport, Golgi membrane-ER membrane (reversible) (No2), encoded by PAS_chr2-1_0756.
- 3.5162e-11 prot_C4R8J5 [cytoplasm] + pmet_r_3825_REV [endoplasmic reticulum membrane] => phosphatidylethanolamine (1-16:0, 2-18:1) [Golgi membrane]. phosphatidylethanolamine (1-16:0, 2-18:1) transport, Golgi membrane-ER membrane (reversible) (No3), encoded by PAS_chr4_0662.
- 3.5162e-11 prot_C4R1N5 [cytoplasm] + pmet_r_3889_REV [cell envelope] => phosphatidylethanolamine (1-16:0, 2-18:1) [endoplasmic reticulum membrane]. phosphatidylethanolamine (1-16:0, 2-18:1) transport, ER membrane-cell envelope (reversible) (No2), encoded by PAS_chr2-1_0756.
- 3.5162e-11 prot_C4R8J5 [cytoplasm] + pmet_r_3889_REV [cell envelope] => phosphatidylethanolamine (1-16:0, 2-18:1) [endoplasmic reticulum membrane]. phosphatidylethanolamine (1-16:0, 2-18:1) transport, ER membrane-cell envelope (reversible) (No3), encoded by PAS_chr4_0662.
- 3.5162e-11 prot_C4R1N5 [cytoplasm] + pmet_r_3889 [endoplasmic reticulum membrane] => phosphatidylethanolamine (1-16:0, 2-18:1) [cell envelope]. phosphatidylethanolamine (1-16:0, 2-18:1) transport, ER membrane-cell envelope (No2), encoded by PAS_chr2-1_0756.
- 3.5162e-11 prot_C4R8J5 [cytoplasm] + pmet_r_3889 [endoplasmic reticulum membrane] => phosphatidylethanolamine (1-16:0, 2-18:1) [cell envelope]. phosphatidylethanolamine (1-16:0, 2-18:1) transport, ER membrane-cell envelope (No3), encoded by PAS_chr4_0662.
- 3.5162e-11 prot_C4QZI4 [cytoplasm] + pmet_r_3826 [Golgi membrane] => phosphatidylethanolamine (1-16:1, 2-18:1) [endoplasmic reticulum membrane]. phosphatidylethanolamine (1-16:1, 2-18:1) transport, Golgi membrane-ER membrane (No1), encoded by PAS_chr2-1_0057.
- phosphatidylethanolamine (1-16:1, 2-18:1) [endoplasmic reticulum membrane] => 0.715992 phosphatidylethanolamine backbone [endoplasmic reticulum membrane] + 0.254413 C16:1 chain [cytoplasm] + 0.282467 C18:1 chain [cytoplasm]. phosphatidylethanolamine (1-16:1, 2-18:1) [endoplasmic reticulum membrane] SLIME rxn, no gene assigned. NOTES: pseudo-reaction part of the SLIMEr formalism (PR #112); units in mg/gDWh
- phosphatidylethanolamine (1-16:1, 2-18:1) [endoplasmic reticulum membrane] => phosphatidylethanolamine (1-16:1, 2-18:1) [lipid particle]. phosphatidylethanolamine (1-16:1, 2-18:1) transport, ER membrane-lipid particle, no gene assigned.
- phosphatidylethanolamine (1-16:1, 2-18:1) [lipid particle] => phosphatidylethanolamine (1-16:1, 2-18:1) [endoplasmic reticulum membrane]. phosphatidylethanolamine (1-16:1, 2-18:1) transport, ER membrane-lipid particle (reversible), no gene assigned.
- phosphatidylethanolamine (1-16:1, 2-18:1) [endoplasmic reticulum membrane] => phosphatidylethanolamine (1-16:1, 2-18:1) [mitochondrial membrane]. phosphatidylethanolamine (1-16:1, 2-18:1) transport, mitochondrial membrane-ER membrane (reversible), no gene assigned.
- phosphatidylethanolamine (1-16:1, 2-18:1) [mitochondrial membrane] => phosphatidylethanolamine (1-16:1, 2-18:1) [endoplasmic reticulum membrane]. phosphatidylethanolamine (1-16:1, 2-18:1) transport, mitochondrial membrane-ER membrane, no gene assigned.
- phosphatidylethanolamine (1-16:1, 2-18:1) [endoplasmic reticulum membrane] => phosphatidylethanolamine (1-16:1, 2-18:1) [vacuolar membrane]. phosphatidylethanolamine (1-16:1, 2-18:1) transport, vacuolar membrane-ER membrane (reversible), no gene assigned.
- phosphatidylethanolamine (1-16:1, 2-18:1) [vacuolar membrane] => phosphatidylethanolamine (1-16:1, 2-18:1) [endoplasmic reticulum membrane]. phosphatidylethanolamine (1-16:1, 2-18:1) transport, vacuolar membrane-ER membrane, no gene assigned.
- phosphatidylethanolamine (1-16:1, 2-18:1) => pmet_r_3890 in the endoplasmic reticulum membrane. phosphatidylethanolamine (1-16:1, 2-18:1) transport, ER membrane-cell envelope (arm), encoded by PAS_chr2-1_0057 or PAS_chr2-1_0756 or PAS_chr4_0662.
- 3.5162e-11 prot_C4QZI4 [cytoplasm] + pmet_r_3890 [endoplasmic reticulum membrane] => phosphatidylethanolamine (1-16:1, 2-18:1) [cell envelope]. phosphatidylethanolamine (1-16:1, 2-18:1) transport, ER membrane-cell envelope (No1), encoded by PAS_chr2-1_0057.
- phosphatidylethanolamine (1-16:1, 2-18:1) => pmet_r_3890_REV in the cell envelope. phosphatidylethanolamine (1-16:1, 2-18:1) transport, ER membrane-cell envelope (reversible) (arm), encoded by PAS_chr2-1_0057 or PAS_chr2-1_0756 or PAS_chr4_0662.
- 3.5162e-11 prot_C4QZI4 [cytoplasm] + pmet_r_3890_REV [cell envelope] => phosphatidylethanolamine (1-16:1, 2-18:1) [endoplasmic reticulum membrane]. phosphatidylethanolamine (1-16:1, 2-18:1) transport, ER membrane-cell envelope (reversible) (No1), encoded by PAS_chr2-1_0057.
- phosphatidylethanolamine (1-16:1, 2-18:1) => pmet_r_3826_REV in the endoplasmic reticulum membrane. phosphatidylethanolamine (1-16:1, 2-18:1) transport, Golgi membrane-ER membrane (reversible) (arm), encoded by PAS_chr2-1_0057 or PAS_chr2-1_0756 or PAS_chr4_0662.
- 3.5162e-11 prot_C4QZI4 [cytoplasm] + pmet_r_3826_REV [endoplasmic reticulum membrane] => phosphatidylethanolamine (1-16:1, 2-18:1) [Golgi membrane]. phosphatidylethanolamine (1-16:1, 2-18:1) transport, Golgi membrane-ER membrane (reversible) (No1), encoded by PAS_chr2-1_0057.
- phosphatidylethanolamine (1-16:1, 2-18:1) => pmet_r_3826 in the Golgi membrane. phosphatidylethanolamine (1-16:1, 2-18:1) transport, Golgi membrane-ER membrane (arm), encoded by PAS_chr2-1_0057 or PAS_chr2-1_0756 or PAS_chr4_0662.
- 3.5162e-11 prot_C4R1N5 [cytoplasm] + pmet_r_3826 [Golgi membrane] => phosphatidylethanolamine (1-16:1, 2-18:1) [endoplasmic reticulum membrane]. phosphatidylethanolamine (1-16:1, 2-18:1) transport, Golgi membrane-ER membrane (No2), encoded by PAS_chr2-1_0756.
- 3.5162e-11 prot_C4R8J5 [cytoplasm] + pmet_r_3826 [Golgi membrane] => phosphatidylethanolamine (1-16:1, 2-18:1) [endoplasmic reticulum membrane]. phosphatidylethanolamine (1-16:1, 2-18:1) transport, Golgi membrane-ER membrane (No3), encoded by PAS_chr4_0662.
- 3.5162e-11 prot_C4R1N5 [cytoplasm] + pmet_r_3826_REV [endoplasmic reticulum membrane] => phosphatidylethanolamine (1-16:1, 2-18:1) [Golgi membrane]. phosphatidylethanolamine (1-16:1, 2-18:1) transport, Golgi membrane-ER membrane (reversible) (No2), encoded by PAS_chr2-1_0756.
- 3.5162e-11 prot_C4R8J5 [cytoplasm] + pmet_r_3826_REV [endoplasmic reticulum membrane] => phosphatidylethanolamine (1-16:1, 2-18:1) [Golgi membrane]. phosphatidylethanolamine (1-16:1, 2-18:1) transport, Golgi membrane-ER membrane (reversible) (No3), encoded by PAS_chr4_0662.
- 3.5162e-11 prot_C4R1N5 [cytoplasm] + pmet_r_3890_REV [cell envelope] => phosphatidylethanolamine (1-16:1, 2-18:1) [endoplasmic reticulum membrane]. phosphatidylethanolamine (1-16:1, 2-18:1) transport, ER membrane-cell envelope (reversible) (No2), encoded by PAS_chr2-1_0756.
- 3.5162e-11 prot_C4R8J5 [cytoplasm] + pmet_r_3890_REV [cell envelope] => phosphatidylethanolamine (1-16:1, 2-18:1) [endoplasmic reticulum membrane]. phosphatidylethanolamine (1-16:1, 2-18:1) transport, ER membrane-cell envelope (reversible) (No3), encoded by PAS_chr4_0662.
- 3.5162e-11 prot_C4R1N5 [cytoplasm] + pmet_r_3890 [endoplasmic reticulum membrane] => phosphatidylethanolamine (1-16:1, 2-18:1) [cell envelope]. phosphatidylethanolamine (1-16:1, 2-18:1) transport, ER membrane-cell envelope (No2), encoded by PAS_chr2-1_0756.
- 3.5162e-11 prot_C4R8J5 [cytoplasm] + pmet_r_3890 [endoplasmic reticulum membrane] => phosphatidylethanolamine (1-16:1, 2-18:1) [cell envelope]. phosphatidylethanolamine (1-16:1, 2-18:1) transport, ER membrane-cell envelope (No3), encoded by PAS_chr4_0662.
- 3.5162e-11 prot_C4QZI4 [cytoplasm] + pmet_r_3827 [Golgi membrane] => phosphatidylethanolamine (1-18:0, 2-18:1) [endoplasmic reticulum membrane]. phosphatidylethanolamine (1-18:0, 2-18:1) transport, Golgi membrane-ER membrane (No1), encoded by PAS_chr2-1_0057.
- phosphatidylethanolamine (1-18:0, 2-18:1) [endoplasmic reticulum membrane] => 0.746062 phosphatidylethanolamine backbone [endoplasmic reticulum membrane] + 0.284483 C18:0 chain [cytoplasm] + 0.282467 C18:1 chain [cytoplasm]. phosphatidylethanolamine (1-18:0, 2-18:1) [endoplasmic reticulum membrane] SLIME rxn, no gene assigned. NOTES: pseudo-reaction part of the SLIMEr formalism (PR #112); units in mg/gDWh
- phosphatidylethanolamine (1-18:0, 2-18:1) [endoplasmic reticulum membrane] => phosphatidylethanolamine (1-18:0, 2-18:1) [lipid particle]. phosphatidylethanolamine (1-18:0, 2-18:1) transport, ER membrane-lipid particle, no gene assigned.
- phosphatidylethanolamine (1-18:0, 2-18:1) [lipid particle] => phosphatidylethanolamine (1-18:0, 2-18:1) [endoplasmic reticulum membrane]. phosphatidylethanolamine (1-18:0, 2-18:1) transport, ER membrane-lipid particle (reversible), no gene assigned.
- phosphatidylethanolamine (1-18:0, 2-18:1) [endoplasmic reticulum membrane] => phosphatidylethanolamine (1-18:0, 2-18:1) [mitochondrial membrane]. phosphatidylethanolamine (1-18:0, 2-18:1) transport, mitochondrial membrane-ER membrane (reversible), no gene assigned.
- phosphatidylethanolamine (1-18:0, 2-18:1) [mitochondrial membrane] => phosphatidylethanolamine (1-18:0, 2-18:1) [endoplasmic reticulum membrane]. phosphatidylethanolamine (1-18:0, 2-18:1) transport, mitochondrial membrane-ER membrane, no gene assigned.
- phosphatidylethanolamine (1-18:0, 2-18:1) [endoplasmic reticulum membrane] => phosphatidylethanolamine (1-18:0, 2-18:1) [vacuolar membrane]. phosphatidylethanolamine (1-18:0, 2-18:1) transport, vacuolar membrane-ER membrane (reversible), no gene assigned.
- phosphatidylethanolamine (1-18:0, 2-18:1) [vacuolar membrane] => phosphatidylethanolamine (1-18:0, 2-18:1) [endoplasmic reticulum membrane]. phosphatidylethanolamine (1-18:0, 2-18:1) transport, vacuolar membrane-ER membrane, no gene assigned.
- phosphatidylethanolamine (1-18:0, 2-18:1) => pmet_r_3891 in the endoplasmic reticulum membrane. phosphatidylethanolamine (1-18:0, 2-18:1) transport, ER membrane-cell envelope (arm), encoded by PAS_chr2-1_0057 or PAS_chr2-1_0756 or PAS_chr4_0662.
- 3.5162e-11 prot_C4QZI4 [cytoplasm] + pmet_r_3891 [endoplasmic reticulum membrane] => phosphatidylethanolamine (1-18:0, 2-18:1) [cell envelope]. phosphatidylethanolamine (1-18:0, 2-18:1) transport, ER membrane-cell envelope (No1), encoded by PAS_chr2-1_0057.
- phosphatidylethanolamine (1-18:0, 2-18:1) => pmet_r_3891_REV in the cell envelope. phosphatidylethanolamine (1-18:0, 2-18:1) transport, ER membrane-cell envelope (reversible) (arm), encoded by PAS_chr2-1_0057 or PAS_chr2-1_0756 or PAS_chr4_0662.
- 3.5162e-11 prot_C4QZI4 [cytoplasm] + pmet_r_3891_REV [cell envelope] => phosphatidylethanolamine (1-18:0, 2-18:1) [endoplasmic reticulum membrane]. phosphatidylethanolamine (1-18:0, 2-18:1) transport, ER membrane-cell envelope (reversible) (No1), encoded by PAS_chr2-1_0057.
- phosphatidylethanolamine (1-18:0, 2-18:1) => pmet_r_3827_REV in the endoplasmic reticulum membrane. phosphatidylethanolamine (1-18:0, 2-18:1) transport, Golgi membrane-ER membrane (reversible) (arm), encoded by PAS_chr2-1_0057 or PAS_chr2-1_0756 or PAS_chr4_0662.
- 3.5162e-11 prot_C4QZI4 [cytoplasm] + pmet_r_3827_REV [endoplasmic reticulum membrane] => phosphatidylethanolamine (1-18:0, 2-18:1) [Golgi membrane]. phosphatidylethanolamine (1-18:0, 2-18:1) transport, Golgi membrane-ER membrane (reversible) (No1), encoded by PAS_chr2-1_0057.
- phosphatidylethanolamine (1-18:0, 2-18:1) => pmet_r_3827 in the Golgi membrane. phosphatidylethanolamine (1-18:0, 2-18:1) transport, Golgi membrane-ER membrane (arm), encoded by PAS_chr2-1_0057 or PAS_chr2-1_0756 or PAS_chr4_0662.
- 3.5162e-11 prot_C4R1N5 [cytoplasm] + pmet_r_3827 [Golgi membrane] => phosphatidylethanolamine (1-18:0, 2-18:1) [endoplasmic reticulum membrane]. phosphatidylethanolamine (1-18:0, 2-18:1) transport, Golgi membrane-ER membrane (No2), encoded by PAS_chr2-1_0756.
- 3.5162e-11 prot_C4R8J5 [cytoplasm] + pmet_r_3827 [Golgi membrane] => phosphatidylethanolamine (1-18:0, 2-18:1) [endoplasmic reticulum membrane]. phosphatidylethanolamine (1-18:0, 2-18:1) transport, Golgi membrane-ER membrane (No3), encoded by PAS_chr4_0662.
- 3.5162e-11 prot_C4R1N5 [cytoplasm] + pmet_r_3827_REV [endoplasmic reticulum membrane] => phosphatidylethanolamine (1-18:0, 2-18:1) [Golgi membrane]. phosphatidylethanolamine (1-18:0, 2-18:1) transport, Golgi membrane-ER membrane (reversible) (No2), encoded by PAS_chr2-1_0756.
- 3.5162e-11 prot_C4R8J5 [cytoplasm] + pmet_r_3827_REV [endoplasmic reticulum membrane] => phosphatidylethanolamine (1-18:0, 2-18:1) [Golgi membrane]. phosphatidylethanolamine (1-18:0, 2-18:1) transport, Golgi membrane-ER membrane (reversible) (No3), encoded by PAS_chr4_0662.
- 3.5162e-11 prot_C4R1N5 [cytoplasm] + pmet_r_3891_REV [cell envelope] => phosphatidylethanolamine (1-18:0, 2-18:1) [endoplasmic reticulum membrane]. phosphatidylethanolamine (1-18:0, 2-18:1) transport, ER membrane-cell envelope (reversible) (No2), encoded by PAS_chr2-1_0756.